One subsystem of EMBL GEMs Salimicrobium jeotgali MJ3, a genome-scale metabolic model of Salimicrobium jeotgali MJ3: 84 reactions and 42 genes.
The model file names no subsystems; reactions are grouped by the subsystem or pathway that their identifiers have in BiGG, VMH, KEGG or MetaCyc, so a group may be only a fragment of its pathway.

reaction | equation | compartment | EC | gene rule | PMID
Adenylate kinase | AMP + ATP ⇌ 2 ADP | cytosol | 2.7.4.3 | WP_008592564.1 | -
ATP amine hydrolysis (spontaneous) | ATP + H+ + H2O → ITP + Ammonium | cytosol | 3.5.4.18 | none (spontaneous) | -
Nucleoside-triphosphatase (ITP) | H2O + ITP → H+ + IDP + Phosphate | cytosol | 3.6.1.5 | WP_008589818.1 or WP_008590832.1 | -
Nucleoside triphosphate pyrophosphorylase (itp) | H2O + ITP → H+ + IMP + Diphosphate | cytosol | 3.6.1.8 | WP_008588632.1 or WP_008591388.1 | -
Cytosine deaminase | Cytosine + H+ + H2O → Ammonium + Uracil | cytosol | 3.5.4.1 | WP_008589960.1 | -
Deoxyuridine phosphorylase | Deoxyuridine + Phosphate ⇌ 2-Deoxy-D-ribose 1-phosphate + Uracil | cytosol | 2.4.2.4 | WP_008591306.1 | -
Purine-nucleoside phosphorylase (Deoxyadenosine) | Deoxyadenosine + Phosphate ⇌ 2-Deoxy-D-ribose 1-phosphate + Adenine | cytosol | 2.4.2.1 | WP_008587336.1 or WP_008591303.1 | -
Purine-nucleoside phosphorylase (Deoxyguanosine) | Deoxyguanosine + Phosphate ⇌ 2-Deoxy-D-ribose 1-phosphate + Guanine | cytosol | 2.4.2.4 | WP_008587336.1 or WP_008591303.1 | -
Purine-nucleoside phosphorylase (Deoxyinosine) | Deoxyinosine + Phosphate ⇌ 2-Deoxy-D-ribose 1-phosphate + Hypoxanthine | cytosol | 2.4.2.4 | WP_008587336.1 or WP_008591303.1 | -
Thymidine phosphorylase | Phosphate + Thymidine ⇌ 2-Deoxy-D-ribose 1-phosphate + Thymine | cytosol | 2.4.2.4 | WP_008591306.1 | -
Hypoxanthine phosphoribosyltransferase (Hypoxanthine) | Hypoxanthine + 5-Phospho-alpha-D-ribose 1-diphosphate → IMP + Diphosphate | cytosol | 2.4.2.8 | WP_008591399.1 | -
Purine-nucleoside phosphorylase (Inosine) | Inosine + Phosphate ⇌ Hypoxanthine + Alpha-D-Ribose 1-phosphate | cytosol | 2.4.2.15 | WP_008587336.1 or WP_008591303.1 | -
Purine-nucleoside phosphorylase (Adenosine) | Adenosine + Phosphate ⇌ Adenine + Alpha-D-Ribose 1-phosphate | cytosol | 2.4.2.1 | WP_008587336.1 or WP_008591303.1 | -
Adenine deaminase | Adenine + H+ + H2O → Hypoxanthine + Ammonium | cytosol | 3.5.4.2 | WP_040609123.1 | -
Adenine phosphoribosyltransferase | Adenine + 5-Phospho-alpha-D-ribose 1-diphosphate → AMP + Diphosphate | cytosol | 2.4.2.8 | WP_008588678.1 | -
Purine-nucleoside phosphorylase (Guanosine) | Guanosine + Phosphate ⇌ Guanine + Alpha-D-Ribose 1-phosphate | cytosol | 2.4.2.15 | WP_008587336.1 or WP_008591303.1 | -
Guanine deaminase | Guanine + H+ + H2O → Ammonium + Xanthine | cytosol | 3.5.4.3 | WP_008589881.1 or WP_008590881.1 | -
Purine-nucleoside phosphorylase (Xanthosine) | Phosphate + Xanthosine ⇌ Alpha-D-Ribose 1-phosphate + Xanthine | cytosol | 2.4.2.1 | WP_008587336.1 or WP_008591303.1 | -
Pyrimidine-nucleoside phosphorylase (uracil) | Phosphate + Uridine ⇌ Alpha-D-Ribose 1-phosphate + Uracil | cytosol | 2.4.2.3 | WP_008591306.1 | -
Uracil phosphoribosyltransferase | 5-Phospho-alpha-D-ribose 1-diphosphate + Uracil → Diphosphate + UMP | cytosol | 2.4.2.9 | WP_008589781.1 or WP_008590474.1 | -
5'-nucleotidase (UMP) | H2O + UMP → Phosphate + Uridine | cytosol | 3.1.3.5 | WP_008586956.1 | -
Uridine kinase  ATPUridine | ATP + Uridine → ADP + H+ + UMP | cytosol | 2.7.1.48 | WP_008588708.1 | -
UMP kinase | ATP + UMP ⇌ ADP + UDP | cytosol | 2.7.4.4 | WP_008587470.1 or WP_008587846.1 | -
Uridine kinase (GTP:Uridine) | GTP + Uridine → GDP + H+ + UMP | cytosol | 2.7.1.48 | WP_008588708.1 | -
Xanthine phosphoribosyltransferase | 5-Phospho-alpha-D-ribose 1-diphosphate + Xanthine → Diphosphate + Xanthosine 5'-phosphate | cytosol | 2.4.2.8 | WP_008586871.1 or WP_008591372.1 | -
5'-nucleotidase (XMP) | H2O + Xanthosine 5'-phosphate → Phosphate + Xanthosine | cytosol | 3.1.3.5 | WP_008586956.1 | -
Guanine phosphoribosyltransferase | Guanine + 5-Phospho-alpha-D-ribose 1-diphosphate → GMP + Diphosphate | cytosol | 2.4.2.8 | WP_008588678.1 or WP_008591399.1 | -
Guanylate kinase (GMP:ATP) | ATP + GMP ⇌ ADP + GDP | cytosol | 2.7.4.8 | WP_008589803.1 | -
5'-nucleotidase (GMP) | GMP + H2O → Guanosine + Phosphate | cytosol | 3.1.3.5 | WP_008586956.1 | -
Cytidylate kinase (CMP) | ATP + CMP ⇌ ADP + CDP | cytosol | 2.7.4.25 | WP_008587470.1 | -
Nucleoside-diphosphate kinase (ATP:CDP) | ATP + CDP ⇌ ADP + CTP | cytosol | 2.7.4.6 | WP_008587499.1 | -
Nucleoside-triphosphatase (CTP) | CTP + H2O → CDP + H+ + Phosphate | cytosol | 3.6.1.5 | WP_008589818.1 | -
Ribonucleoside-diphosphate reductase (CDP) | CDP + Reduced thioredoxin → DCDP + H2O + Oxidized thioredoxin | cytosol | 1.17.4.1 | WP_008588621.1 or WP_008588899.1 | -
Cytidylate kinase (dCMP) | ATP + DCMP ⇌ ADP + DCDP | cytosol | 2.7.4.25 | WP_008587470.1 | -
Nucleoside-diphosphate kinase (ATP:dCDP) | ATP + DCDP ⇌ ADP + DCTP | cytosol | 2.7.4.6 | WP_008587499.1 | -
Nucleoside triphosphate pyrophosphorylase (dctp) | DCTP + H2O → DCMP + H+ + Diphosphate | cytosol | 3.6.1.65 | WP_008591388.1 | -
5'-nucleotidase (dCMP) | DCMP + H2O → Deoxycytidine + Phosphate | cytosol | 3.1.3.89 | WP_008586956.1 | -
Deoxycytidine deaminase | Deoxycytidine + H+ + H2O → Deoxyuridine + Ammonium | cytosol | 3.5.4.5 | WP_008587569.1 | -
Deoxyuridine kinase (ATP:Deoxyuridine) | ATP + Deoxyuridine → ADP + DUMP + H+ | cytosol | 2.7.1.21 | WP_008590487.1 | -
5'-nucleotidase (dUMP) | DUMP + H2O → Deoxyuridine + Phosphate | cytosol | 3.1.3.89 | WP_008586956.1 | -
Thymidylate synthase | DUMP + 5,10-Methylenetetrahydrofolate → 7,8-Dihydrofolate + DTMP | cytosol | 2.1.1.45 | WP_008587586.1 | -
DTMP kinase | ATP + DTMP ⇌ ADP + DTDP | cytosol | 2.7.4.9 | WP_008591330.1 | -
Nucleoside-diphosphate kinase (ATP:dTDP) | ATP + DTDP ⇌ ADP + DTTP | cytosol | 2.7.4.6 | WP_008587499.1 | -
Nucleoside triphosphate pyrophosphorylase (dttp) | DTTP + H2O → DTMP + H+ + Diphosphate | cytosol | 3.6.1.19 | WP_008591388.1 | -
5'-nucleotidase (dTMP) | DTMP + H2O → Phosphate + Thymidine | cytosol | 3.1.3.89 | WP_008586956.1 | -
Thymidine kinase (ATP:thymidine) | ATP + Thymidine → ADP + DTMP + H+ | cytosol | 2.7.1.21 | WP_008590487.1 | -
Uridylate kinase (dUMP) | ATP + DUMP ⇌ ADP + DUDP | cytosol | 2.7.4.9 | WP_008587470.1 or WP_008587846.1 or WP_008591330.1 | -
Nucleoside-diphosphate kinase (ATP:dUDP) | ATP + DUDP ⇌ ADP + DUTP | cytosol | 2.7.4.6 | WP_008587499.1 | -
Nucleoside triphosphate pyrophosphorylase (ctp) | CTP + H2O → CMP + H+ + Diphosphate | cytosol | 3.6.1.8 | WP_008591388.1 | -
Ribonucleoside triphosphate reductase  CTP | CTP + Reduced thioredoxin → DCTP + H2O + Oxidized thioredoxin | cytosol | 1.17.4.2 | WP_008591023.1 | -
Diguanylate cyclase | 2 GTP → 2 Diphosphate + Cyclic diguanosine monophosphate | cytosol | - | WP_008586843.1 or WP_008586847.1 or WP_008588068.1 or WP_008591100.1 or WP_008592052.1 or WP_082409492.1 or WP_082409504.1 | -
GTP amine hydrolysis (spontaneous) | GTP + H+ + H2O → Ammonium + XTP | cytosol | - | none (spontaneous) | -
Nucleoside triphosphate pyrophosphorylase (xtp) | H2O + XTP → H+ + Diphosphate + Xanthosine 5'-phosphate | cytosol | 3.6.1.66 | WP_008588632.1 | -
Linear diguanylate phosphodiesterase | H2O + 5-Phosphoguanylyl(3->5)guanosine → 2 GMP + H+ | cytosol | - | - | -
Nucleoside-diphosphate kinase (ATP:GDP) | ATP + GDP ⇌ ADP + GTP | cytosol | 2.7.4.6 | WP_008587499.1 | -
Nucleoside-diphosphate kinase (ATP:UDP) | ATP + UDP ⇌ ADP + UTP | cytosol | 2.7.4.6 | WP_008587499.1 | -
Nucleoside triphosphate pyrophosphorylase (utp) | H2O + UTP → H+ + Diphosphate + UMP | cytosol | 3.6.1.8 | WP_008591388.1 | -
Ribonucleoside triphosphate reductase  UTP | Reduced thioredoxin + UTP → DUTP + H2O + Oxidized thioredoxin | cytosol | 1.17.4.2 | WP_008591023.1 | -
Nicotinate-nucleotide adenylyltransferase | ATP + H+ + Nicotinate D-ribonucleotide ⇌ Deamino-NAD+ + Diphosphate | cytosol | 2.7.7.18 | WP_008588736.1 | -
5'-nucleotidase (CMP) | CMP + H2O → Cytidine + Phosphate | cytosol | 3.1.3.91 | WP_008586956.1 | -
Cytidine deaminase | Cytidine + H+ + H2O → Ammonium + Uridine | cytosol | 3.5.4.5 | WP_008587569.1 | -
ATP:cytidine 5'-phosphotransferase | ATP + Cytidine → ADP + CMP + H+ | cytosol | 2.7.1.48 | WP_008588708.1 | -
Cytidine kinase (GTP) | Cytidine + GTP → CMP + GDP + H+ | cytosol | 2.7.1.48 | WP_008588708.1 | -
5'-nucleotidase (AMP) | AMP + H2O → Adenosine + Phosphate | cytosol | 3.1.3.5 | WP_008586956.1 | -
Adenosine kinase | Adenosine + ATP → ADP + AMP + H+ | cytosol | 2.7.1.74 | WP_008590245.1 | -
Nucleoside-triphosphatase (GTP) | GTP + H2O → GDP + H+ + Phosphate | cytosol | 3.6.5.6 | WP_008589818.1 | -
Nucleoside triphosphate pyrophosphorylase (gtp) | GTP + H2O → GMP + H+ + Diphosphate | cytosol | 3.6.1.8 | WP_008587385.1 or WP_008591388.1 | -
Nucleoside triphosphate pyrophosphorylase (atp) | ATP + H2O → AMP + H+ + Diphosphate | cytosol | 3.6.1.8 | WP_008591388.1 | -
Ribonucleoside-diphosphate reductase (ADP) | ADP + Reduced thioredoxin → DADP + H2O + Oxidized thioredoxin | cytosol | 1.17.4.1 | WP_008588621.1 or WP_008588899.1 | -
Deoxyadenylate kinase | ATP + DAMP ⇌ ADP + DADP | cytosol | 2.7.4.3 | WP_008592564.1 or WP_065757347.1 | -
Nucleoside-diphosphate kinase (ATP:dADP) | ATP + DADP ⇌ ADP + DATP | cytosol | 2.7.4.6 | WP_008587499.1 | -
DATP amine hydrolysis (spontaneous) | DATP + H+ + H2O → DITP + Ammonium | cytosol | - | none (spontaneous) | -
Nucleoside triphosphate pyrophosphorylase (ditp) | DITP + H2O → DIMP + H+ + Diphosphate | cytosol | 3.6.1.66 | WP_008588632.1 or WP_008591388.1 | -
5'-nucleotidase (dIMP) | DIMP + H2O → Deoxyinosine + Phosphate | cytosol | - | - | -
Nucleoside triphosphate pyrophosphorylase (datp) | DATP + H2O → DAMP + H+ + Diphosphate | cytosol | 3.6.1.19 | WP_008591388.1 | -
5'-nucleotidase (dAMP) | DAMP + H2O → Deoxyadenosine + Phosphate | cytosol | 3.1.3.89 | WP_008586956.1 | -
Ribonucleoside-diphosphate reductase (GDP) | GDP + Reduced thioredoxin → DGDP + H2O + Oxidized thioredoxin | cytosol | 1.17.4.1 | WP_008588621.1 or WP_008588899.1 | -
Deoxyguanylate kinase (dGMP:ATP) | ATP + DGMP ⇌ ADP + DGDP | cytosol | 2.7.4.8 | WP_008589803.1 | -
Nucleoside-diphosphate kinase (ATP:dGDP) | ATP + DGDP ⇌ ADP + DGTP | cytosol | 2.7.4.6 | WP_008587499.1 | -
Nucleoside triphosphate pyrophosphorylase (dgtp) | DGTP + H2O → DGMP + H+ + Diphosphate | cytosol | 3.6.1.19 | WP_008587385.1 or WP_008591388.1 | -
5'-nucleotidase (dGMP) | DGMP + H2O → Deoxyguanosine + Phosphate | cytosol | 3.1.3.89 | WP_008586956.1 | -
Ribonucleoside-diphosphate reductase (UDP) | Reduced thioredoxin + UDP → DUDP + H2O + Oxidized thioredoxin | cytosol | 1.17.4.1 | WP_008588621.1 or WP_008588899.1 | -
Ribonucleoside triphosphate reductase  ATP | ATP + Reduced thioredoxin → DATP + H2O + Oxidized thioredoxin | cytosol | 1.17.4.2 | WP_008591023.1 | -
Ribonucleoside triphosphate reductase  GTP | GTP + Reduced thioredoxin → DGTP + H2O + Oxidized thioredoxin | cytosol | 1.17.4.2 | WP_008591023.1 | -

Genes: WP_040609123.1, WP_008592564.1, WP_008590245.1, WP_008588678.1, WP_008589960.1, WP_008587569.1, WP_008588708.1, WP_008587470.1, WP_065757347.1, WP_008589803.1, WP_008586843.1, WP_008586847.1, WP_008588068.1, WP_008591100.1, WP_008592052.1, WP_082409492.1, WP_082409504.1, WP_008591330.1, WP_008590487.1, WP_008591306.1, WP_008589881.1, WP_008590881.1, WP_008591399.1, WP_008587499.1, WP_008588736.1, WP_008586956.1, WP_008589818.1, WP_008590832.1, WP_008587385.1, WP_008591388.1, WP_008588632.1, WP_008587336.1, WP_008591303.1, WP_008588621.1, WP_008588899.1, WP_008591023.1, WP_008587586.1, WP_008587846.1, WP_008589781.1, WP_008590474.1, WP_008586871.1, WP_008591372.1

Subsystem: Nucleotide Salvage Pathway